Pathway: Pantothenate and CoA biosynthesis - Bizionia sp. M204
KEGG pathway bia00770
Organism: Bizionia sp. M204 (Prokaryotes > Bacteria > Bacteroidota > Bizionia)
The steps and any description are KEGG's general ones. This genome's genes are matched to them by orthology.
Class: Metabolism > Metabolism of cofactors and vitamins

Coenzyme A biosynthesis, pantothenate => CoA (module M00120, complete in this genome)
1. Pantothenate => D-4'-Phosphopantothenate. ATP + Pantothenate <=> ADP + D-4'-Phosphopantothenate (R03018, EC 2.7.1.33). Catalysed by type III pantothenate kinase: GMA17_10550.
2. D-4'-Phosphopantothenate => (R)-4'-Phosphopantothenoyl-L-cysteine. CTP + D-4'-Phosphopantothenate + L-Cysteine <=> CMP + Diphosphate + (R)-4'-Phosphopantothenoyl-L-cysteine (R04231, EC 6.3.2.5). Catalysed by phosphopantothenoylcysteine decarboxylase / phosphopantothenate---cysteine ligase: coaBC (GMA17_02430).
3. (R)-4'-Phosphopantothenoyl-L-cysteine => Pantetheine 4'-phosphate. (R)-4'-Phosphopantothenoyl-L-cysteine <=> Pantetheine 4'-phosphate + CO2 (R03269, EC 4.1.1.36). Catalysed by phosphopantothenoylcysteine decarboxylase / phosphopantothenate---cysteine ligase: coaBC.
4. Pantetheine 4'-phosphate <=> Dephospho-CoA. ATP + Pantetheine 4'-phosphate <=> Diphosphate + Dephospho-CoA (R03035, EC 2.7.7.3). Catalysed by pantetheine-phosphate adenylyltransferase: coaD (GMA17_09270).
5. Dephospho-CoA => CoA. ATP + Dephospho-CoA <=> ADP + CoA (R00130, EC 2.7.1.24). Catalysed by dephospho-CoA kinase: GMA17_02470.

Pantothenate biosynthesis, valine/L-aspartate => pantothenate (module M00119, partly present)
1. L-Valine <=> 3-Methyl-2-oxobutanoic acid. L-Valine + 2-Oxoglutarate <=> 3-Methyl-2-oxobutanoic acid + L-Glutamate (R01214, EC 2.6.1.42). Catalysed by branched-chain amino acid aminotransferase: GMA17_01670, GMA17_06435, GMA17_10870.
2. 3-Methyl-2-oxobutanoic acid => 2-Dehydropantoate. 5,10-Methylenetetrahydrofolate + 3-Methyl-2-oxobutanoic acid + H2O <=> Tetrahydrofolate + 2-Dehydropantoate (R01226, EC 2.1.2.11). Catalysed by 3-methyl-2-oxobutanoate hydroxymethyltransferase: panB (GMA17_05410).
3. 2-Dehydropantoate <=> (R)-Pantoate. Reaction R02472. No gene is listed for this step.
4. New starting compound: L-Aspartate => beta-Alanine. L-Aspartate <=> beta-Alanine + CO2 (R00489, EC 4.1.1.11). Catalysed by aspartate 1-decarboxylase: GMA17_11990.
5. (R)-Pantoate + beta-Alanine => Pantothenate. ATP + (R)-Pantoate + beta-Alanine <=> AMP + Diphosphate + Pantothenate (R02473, EC 6.3.2.1). Catalysed by pantoate--beta-alanine ligase: GMA17_11995.

Further reactions
3-Aminopropanal => beta-Alanine. 3-Aminopropanal + NAD+ + H2O <=> beta-Alanine + NADH + H+ (R00904, EC 1.2.1.3). Catalysed by aldehyde dehydrogenase (NAD+): GMA17_14790.
CoA + Apo-[acyl-carrier protein] => Acyl-carrier protein + Adenosine 3',5'-bisphosphate. CoA + Apo-[acyl-carrier protein] <=> Adenosine 3',5'-bisphosphate + Acyl-carrier protein (R01625, EC 2.7.8.-). Catalysed by 4'-phosphopantetheinyl transferase: GMA17_11500.
Acyl-carrier protein => Pantetheine 4'-phosphate + Apo-[acyl-carrier protein]. Acyl-carrier protein + H2O <=> Pantetheine 4'-phosphate + Apo-[acyl-carrier protein] (R01623, EC 3.1.4.14). Catalysed by acyl carrier protein phosphodiesterase: GMA17_02860.
Pyruvate => (S)-2-Acetolactate. (S)-2-Acetolactate + CO2 <=> 2 Pyruvate (R00226, EC 2.2.1.6). Catalysed by acetolactate synthase I/II/III large subunit: ilvB (GMA17_10880); acetolactate synthase I/III small subunit: ilvN (GMA17_10885).
(S)-2-Acetolactate => (R)-2,3-Dihydroxy-3-methylbutanoate. (R)-2,3-Dihydroxy-3-methylbutanoate + NADP+ <=> (S)-2-Acetolactate + NADPH + H+ (R04439, EC 1.1.1.86). Catalysed by ketol-acid reductoisomerase: ilvC (GMA17_10890).
(R)-2,3-Dihydroxy-3-methylbutanoate => 3-Methyl-2-oxobutanoic acid. (R)-2,3-Dihydroxy-3-methylbutanoate <=> 3-Methyl-2-oxobutanoic acid + H2O (R04441, EC 4.2.1.9). Catalysed by dihydroxy-acid dehydratase: ilvD (GMA17_10875).
Pantetheine => Pantetheine 4'-phosphate. ATP + Pantetheine <=> ADP + Pantetheine 4'-phosphate (R02971, EC 2.7.1.33). Catalysed by type III pantothenate kinase: GMA17_10550.
N-((R)-Pantothenoyl)-L-cysteine => (R)-4'-Phosphopantothenoyl-L-cysteine. ATP + N-((R)-Pantothenoyl)-L-cysteine <=> ADP + (R)-4'-Phosphopantothenoyl-L-cysteine (R04391, EC 2.7.1.33). Catalysed by type III pantothenate kinase: GMA17_10550.

Modules complete in this genome
Valine/isoleucine biosynthesis, pyruvate => valine / 2-oxobutanoate => isoleucine (M00019)
Coenzyme A biosynthesis, pantothenate => CoA (M00120)
